Urea degradation in Steroidobacter agaridevorans

Class: Nitrogen metabolism. Proteins placed by automatic annotation (unreviewed entries).

Sub-pathway: CO(2) and NH(3) from urea (urease route)
Step 1 of 1: urease (EC 3.5.1.5). Genes: ureC_1 (GCM10011487_15740, A0A829Y8G2), ureB_1 (GCM10011487_15730, A0A829Y987), ureB_2 (GCM10011487_62000, A0A829YLS8), ureA_2 (GCM10011487_61990, A0A829YLX5), ureC_2 (GCM10011487_62010, A0A829YMU0)
  urea + 2 H2O + H(+) = hydrogencarbonate + 2 NH4(+) [RHEA:20557]
